L-valine biosynthesis in Paracoccus alkenifer

Class: Amino-acid biosynthesis. Proteins placed by automatic annotation (unreviewed entries).

Sub-pathway: L-valine from pyruvate
Step 1 of 4: acetolactate synthase (EC 2.2.1.6). Genes: SAMN04488075_1101 (A0A1H6KUE4), SAMN04488075_1100 (A0A1H6L0L6)
  2 pyruvate + H(+) = (2S)-2-acetolactate + CO2 [RHEA:25249]
Step 2 of 4: ketol-acid reductoisomerase (NADP(+)) (EC 1.1.1.86); ketol-acid reductoisomerase [NAD(P)(+)] (EC 1.1.1.383). Genes: ilvC (SAMN04488075_0532, A0A1H6JW17)
  (2R)-2,3-dihydroxy-3-methylbutanoate + NADP(+) = (2S)-2-acetolactate + NADPH + H(+) [RHEA:22068]
  (2R,3R)-2,3-dihydroxy-3-methylpentanoate + NADP(+) = (S)-2-ethyl-2-hydroxy-3-oxobutanoate + NADPH + H(+) [RHEA:13493]
Step 3 of 4: dihydroxy-acid dehydratase (EC 4.2.1.9). Genes: ilvD (SAMN04488075_1390, A0A1H6L7F6)
  (2R,3R)-2,3-dihydroxy-3-methylpentanoate = (S)-3-methyl-2-oxopentanoate + H2O [RHEA:27694]
  (2R)-2,3-dihydroxy-3-methylbutanoate = 3-methyl-2-oxobutanoate + H2O [RHEA:24809]
Step 4 of 4: branched-chain-amino-acid transaminase (EC 2.6.1.42). Genes: ilvE (SAMN04488075_2363, A0A1H6MPC9)
  L-leucine + 2-oxoglutarate = 4-methyl-2-oxopentanoate + L-glutamate [RHEA:18321]
  L-isoleucine + 2-oxoglutarate = (S)-3-methyl-2-oxopentanoate + L-glutamate [RHEA:24801]
  L-valine + 2-oxoglutarate = 3-methyl-2-oxobutanoate + L-glutamate [RHEA:24813]
